EMBL GEMs Thermoactinomyces vulgaris NRRL F 5595: Transport
Organism: Thermoactinomyces vulgaris NRRL F 5595
78 reactions and 77 genes.
The model file names no subsystems; reactions are grouped by the subsystem or pathway that their identifiers have in BiGG, VMH, KEGG or MetaCyc, so a group may be only a fragment of its pathway.

1. 2  hydroxymethyl phenol transport inout via proton symport
   H+ [extracellular space] + 2 Hydroxymethyl phenol [extracellular space] <=> H+ [cytosol] + 2 Hydroxymethyl phenol [cytosol]

2. 2 Phosphoglycolate transport inout via proton symport
   H+ [extracellular space] + 2-Phosphoglycolate [extracellular space] <=> 2-Phosphoglycolate [cytosol] + H+ [cytosol]

3. 3  AMP transport inout via proton symport
   3'-AMP [extracellular space] + H+ [extracellular space] <=> H+ [cytosol] + 3'-AMP [cytosol]

4. 3  CMP transport in via proton symport
   3'-cmp [extracellular space] + H+ [extracellular space] <=> H+ [cytosol] + 3'-cmp [cytosol]

5. Guanosine 3  phsophate transport inout via proton symport
   3'-GMP [extracellular space] + H+ [extracellular space] <=> H+ [cytosol] + 3'-GMP [cytosol]

6. 3  UMP transport in via proton symport
   3'-UMP [extracellular space] + H+ [extracellular space] <=> H+ [cytosol] + 3'-UMP [cytosol]

7. L arabinitol transport via passive diffusion
   L Arabinitol [extracellular space] <=> L Arabinitol [cytosol]

8. N-Acetyl-D-glucosamine transport via PEP:Pyr PTS
   Phosphoenolpyruvate [cytosol] + N-Acetyl-D-glucosamine [extracellular space] => N-Acetyl-D-glucosamine 6-phosphate [cytosol] + Pyruvate [cytosol]
   Genes: (WP_022737089.1 and WP_035952072.1 and WP_083464828.1) or (WP_022737547.1 and WP_035952072.1 and WP_083464828.1)

9. Agmatine/putrescine antiporter (periplasm)
   Putrescine [cytosol] + Agmatine [periplasm] <=> Agmatine [cytosol] + Putrescine [periplasm]
   Genes: WP_029072066.1

10. Arbutin transport via PEPPyr PTS
   Phosphoenolpyruvate [cytosol] + Arbutin [extracellular space] => Arbutin 6-phosphate [cytosol] + Pyruvate [cytosol]

11. Beta Alanine transport in via proton symport
   Beta-Alanine [extracellular space] + H+ [extracellular space] => Beta-Alanine [cytosol] + H+ [cytosol]
   Genes: WP_054096004.1

12. Calcium efflux  via ABC system, EC 3.6.3, 3.6.3.8
   ATP [cytosol] + Calcium [cytosol] + H2O [cytosol] => ADP [cytosol] + H+ [cytosol] + Phosphate [cytosol] + Calcium [extracellular space]
   Genes: WP_083465021.1

13. Calcium transport inout via proton antiporter
   Calcium [cytosol] + H+ [extracellular space] <=> H+ [cytosol] + Calcium [extracellular space]
   Genes: WP_022736845.1

14. Cadminum transport out via antiport
   Cadmium [cytosol] + H+ [extracellular space] + Potassium [extracellular space] => H+ [cytosol] + Potassium [cytosol] + Cadmium [extracellular space]
   Genes: WP_054096143.1

15. Cobalt transport via ABC system
   ATP [cytosol] + H2O [cytosol] + Co2+ [extracellular space] => ADP [cytosol] + Co2+ [cytosol] + H+ [cytosol] + Phosphate [cytosol]
   Genes: WP_022738901.1 and WP_022738902.1 and WP_054095568.1

16. Copper export via ATPase, EC 3.6.3.4
   ATP [cytosol] + Cu2+ [cytosol] + H2O [cytosol] => ADP [cytosol] + H+ [cytosol] + Phosphate [cytosol] + Cu2+ [extracellular space]
   Genes: WP_054096173.1

17. Cytidine transport in via proton symport
   Cytidine [extracellular space] + H+ [extracellular space] => Cytidine [cytosol] + H+ [cytosol]
   Genes: WP_022736792.1

18. D-alanine transport via proton symport
   D-Alanine [extracellular space] + H+ [extracellular space] <=> D-Alanine [cytosol] + H+ [cytosol]
   Genes: WP_022736301.1 or WP_022737758.1 or WP_022737976.1

19. Dextrin transport in via proton symport
   H+ [extracellular space] + Dextrin [extracellular space] => H+ [cytosol] + Dextrin [cytosol]

20. Dihydroxyacetone transport via facilitated diffusion
   Dihydroxyacetone [extracellular space] <=> Dihydroxyacetone [cytosol]

21. Dipeptide transport via ABC system  cgly
   ATP [cytosol] + H2O [cytosol] + Cys-Gly [extracellular space] => ADP [cytosol] + Cys-Gly [cytosol] + H+ [cytosol] + Phosphate [cytosol]
   Genes: WP_022735925.1 and WP_029072032.1 and WP_035951641.1 and WP_054095979.1

22. D-serine transport via proton symport
   H+ [extracellular space] + D-Serine [extracellular space] <=> H+ [cytosol] + D-Serine [cytosol]
   Genes: WP_022736301.1 or WP_022737976.1

23. Iron (II) transport via ABC system
   ATP [cytosol] + H2O [cytosol] + Fe2+ [extracellular space] => ADP [cytosol] + Fe2+ [cytosol] + H+ [cytosol] + Phosphate [cytosol]
   Genes: WP_022736058.1

24. Iron  III  dicitrate transport via ABC system
   ATP [cytosol] + H2O [cytosol] + 2 Citrate [extracellular space] + Fe3+ [extracellular space] => ADP [cytosol] + 2 Citrate [cytosol] + Fe3+ [cytosol] + H+ [cytosol] + Phosphate [cytosol]
   Genes: WP_054096471.1 and WP_054096473.1 and WP_083465156.1

25. D-fructose transport via PEP:Pyr PTS
   Phosphoenolpyruvate [cytosol] + D-Fructose [extracellular space] => D-Fructose 1-phosphate [cytosol] + Pyruvate [cytosol]
   Genes: WP_022737109.1 or (WP_022737109.1 and WP_022737547.1 and WP_035952072.1)

26. Fumarate reversible transport via symport
   Fumarate [extracellular space] + H+ [extracellular space] <=> Fumarate [cytosol] + H+ [cytosol]
   Genes: WP_022736315.1

27. Galactitol transport via PEP:Pyr PTS
   Phosphoenolpyruvate [cytosol] + Galactitol [extracellular space] => Galactitol 1-phosphate [cytosol] + Pyruvate [cytosol]

28. D-galacturonate transport via proton symport, reversible
   D-Galacturonate [extracellular space] + H+ [extracellular space] <=> D-Galacturonate [cytosol] + H+ [cytosol]
   Genes: WP_022739182.1

29. D-glucosamine transport via PEP:Pyr PTS
   Phosphoenolpyruvate [cytosol] + D-Glucosamine [extracellular space] => D-Glucosamine 6-phosphate [cytosol] + Pyruvate [cytosol]
   Genes: WP_022737547.1 and WP_035952072.1 and WP_083464828.1

30. D gluconate transport via proton symport
   H+ [extracellular space] + D Gluconate [extracellular space] => H+ [cytosol] + D Gluconate [cytosol]
   Genes: WP_054096567.1

31. D-glucose transport via PEP:Pyr PTS
   Phosphoenolpyruvate [cytosol] + D-Glucose [extracellular space] => D-Glucose 6-phosphate [cytosol] + Pyruvate [cytosol]
   Genes: WP_022737547.1 and WP_035952072.1 and WP_054095408.1

32. D-glucuronate transport via proton symport, reversible
   D-Glucuronate [extracellular space] + H+ [extracellular space] <=> D-Glucuronate [cytosol] + H+ [cytosol]
   Genes: WP_022739182.1

33. L-glutamine transport via ABC system, EC 3.6.3.21
   ATP [cytosol] + H2O [cytosol] + L-Glutamine [extracellular space] => ADP [cytosol] + L-Glutamine [cytosol] + H+ [cytosol] + Phosphate [cytosol]
   Genes: (WP_022736115.1 and WP_022736120.1 and WP_029071783.1) or (WP_022737439.1 and WP_022737552.1 and WP_054095759.1) or (WP_022737061.1 and WP_029071914.1 and WP_054096250.1 and WP_054096251.1)

34. L-glutamate transport via ABC system, EC 3.6.3.21
   ATP [cytosol] + H2O [cytosol] + L-Glutamate [extracellular space] => ADP [cytosol] + L-Glutamate [cytosol] + H+ [cytosol] + Phosphate [cytosol]
   Genes: WP_022737440.1 and WP_022737441.1

35. L glutamate transport via proton symport  reversible
   L-Glutamate [extracellular space] + H+ [extracellular space] <=> L-Glutamate [cytosol] + H+ [cytosol]
   Genes: WP_022737719.1 or WP_054095395.1

36. Na+/glutamate symport
   L-Glutamate [extracellular space] + Sodium [extracellular space] => L-Glutamate [cytosol] + Sodium [cytosol]
   Genes: WP_054095395.1

37. Glycerol 3 phosphate transport in via proton symport
   Glycerol 3-phosphate [extracellular space] + H+ [extracellular space] => Glycerol 3-phosphate [cytosol] + H+ [cytosol]
   Genes: WP_054095724.1

38. Glycine betaine transport via proton symport, reversible
   Glycine betaine [extracellular space] + H+ [extracellular space] <=> Glycine betaine [cytosol] + H+ [cytosol]
   Genes: WP_022737715.1

39. Glycerol transport via uniport (facilitated diffusion)
   Glycerol [extracellular space] => Glycerol [cytosol]
   Genes: WP_022739201.1

40. Hexanesulfonate transport via ABC system
   ATP [cytosol] + H2O [cytosol] + Hexanesulfonate [extracellular space] => ADP [cytosol] + H+ [cytosol] + Phosphate [cytosol] + Hexanesulfonate [cytosol]

41. L histidine reversible transport via proton symport
   H+ [extracellular space] + L-Histidine [extracellular space] <=> H+ [cytosol] + L-Histidine [cytosol]
   Genes: WP_022736301.1 or WP_022736968.1 or WP_054096004.1

42. Hydroquinone transport inout via proton symport
   H+ [extracellular space] + Hydroquinone [extracellular space] <=> H+ [cytosol] + Hydroquinone [cytosol]

43. Indoleacetaldehyde transport  extracellular
   Indole 3 acetaldehyde [cytosol] <=> Indole 3 acetaldehyde [extracellular space]

44. L isoleucine reversible transport via proton symport
   H+ [extracellular space] + L-Isoleucine [extracellular space] <=> H+ [cytosol] + L-Isoleucine [cytosol]
   Genes: WP_022737242.1

45. L leucine reversible transport via proton symport
   H+ [extracellular space] + L-Leucine [extracellular space] <=> H+ [cytosol] + L-Leucine [cytosol]
   Genes: WP_022737242.1

46. L lysine transport out via proton antiport reversible
   L-Lysine [cytosol] + H+ [extracellular space] => H+ [cytosol] + L-Lysine [extracellular space]
   Genes: WP_022737694.1 or WP_022738361.1

47. L malate reversible transport via proton symport
   H+ [extracellular space] + L-Malate [extracellular space] <=> H+ [cytosol] + L-Malate [cytosol]
   Genes: WP_022736315.1

48. MALTHPabc
   ATP [cytosol] + H2O [cytosol] + Maltoheptaose [extracellular space] => ADP [cytosol] + H+ [cytosol] + Maltoheptaose [cytosol] + Phosphate [cytosol]

49. L-methionine transport via ABC system
   ATP [cytosol] + H2O [cytosol] + L-Methionine [extracellular space] => ADP [cytosol] + H+ [cytosol] + L-Methionine [cytosol] + Phosphate [cytosol]
   Genes: WP_022737424.1 and WP_022737425.1 and WP_029071976.1

50. L methionine R oxide transport via ABC system
   ATP [cytosol] + H2O [cytosol] + L methionine R oxide [extracellular space] => ADP [cytosol] + H+ [cytosol] + Phosphate [cytosol] + L methionine R oxide [cytosol]
   Genes: WP_022737424.1 and WP_022737425.1 and WP_029071976.1

51. Magnesium transport in/out via permease (no H+)
   Magnesium [extracellular space] => Magnesium [cytosol]
   Genes: WP_022737499.1 or WP_054095942.1 or WP_054096179.1

52. Manganese transport via ABC system, EC 3.6.3.35
   ATP [cytosol] + H2O [cytosol] + Mn2+ [extracellular space] => ADP [cytosol] + H+ [cytosol] + Mn2+ [cytosol] + Phosphate [cytosol]
   Genes: WP_054095697.1 or (WP_022738590.1 and WP_022738591.1) or (WP_054095436.1 and WP_054095437.1 and WP_083464806.1 and WP_083464807.1)

53. Mannitol transport via PEP:Pyr PTS
   Phosphoenolpyruvate [cytosol] + D-Mannitol [extracellular space] => D-Mannitol 1-phosphate [cytosol] + Pyruvate [cytosol]
   Genes: WP_022737547.1 and WP_035952072.1 and WP_054096352.1

54. Manganese transport in via proton symport
   H+ [extracellular space] + Mn2+ [extracellular space] => H+ [cytosol] + Mn2+ [cytosol]
   Genes: WP_054096457.1

55. Ammonia ireversible transport (periplasm)
   H+ [periplasm] + Ammonium [periplasm] => H+ [cytosol] + Ammonium [cytosol]
   Genes: WP_054096393.1

56. Nickel transport via ABC system, EC 3.6.3.24
   ATP [cytosol] + H2O [cytosol] + Nickel [extracellular space] => ADP [cytosol] + H+ [cytosol] + Nickel [cytosol] + Phosphate [cytosol]
   Genes: WP_022738115.1

57. Octadecenoate transport via proton symport
   H+ [periplasm] + Octadecenoate (n-C18:1) [periplasm] => H+ [cytosol] + Octadecenoate (n-C18:1) [cytosol]

58. Pdima translocase
   Phthiocerol dimycocerosate A (Mtb) [cytosol] => Phthiocerol dimycocerosate A (Mtb) [extracellular space]

59. L phenylalanine reversible transport via proton symport
   H+ [extracellular space] + L-Phenylalanine [extracellular space] <=> H+ [cytosol] + L-Phenylalanine [cytosol]
   Genes: WP_022736301.1 or WP_029072066.1

60. Phosphate transport via ABC system, EC 3.6.3.27
   ATP [cytosol] + H2O [cytosol] + Phosphate [extracellular space] => ADP [cytosol] + H+ [cytosol] + 2 Phosphate [cytosol]
   Genes: WP_083465032.1

61. Phosphate transport in/out via three Na+ symporter
   3 Sodium [extracellular space] + Phosphate [extracellular space] => 3 Sodium [cytosol] + Phosphate [cytosol]
   Genes: WP_022736658.1

62. O Phospho L serine transport in via proton symport
   H+ [extracellular space] + O-Phospho-L-serine [extracellular space] <=> H+ [cytosol] + O-Phospho-L-serine [cytosol]

63. Riboflavin transport in via proton symport
   H+ [extracellular space] + Riboflavin [extracellular space] => H+ [cytosol] + Riboflavin [cytosol]
   Genes: WP_022737350.1

64. L serine reversible transport via proton symport
   H+ [extracellular space] + L-Serine [extracellular space] <=> H+ [cytosol] + L-Serine [cytosol]
   Genes: WP_022736301.1

65. Sulfate transport in via proton symport
   H+ [extracellular space] + Sulfate [extracellular space] => H+ [cytosol] + Sulfate [cytosol]
   Genes: WP_035952218.1 or WP_054096132.1

66. Sulfur diffusion
   Sulfur [extracellular space] <=> Sulfur [cytosol]
   Genes: none (spontaneous)

67. Sucrose transport via PEP:Pyr PTS
   Phosphoenolpyruvate [cytosol] + Sucrose [extracellular space] => Pyruvate [cytosol] + Sucrose 6-phosphate [cytosol]
   Genes: WP_022737319.1 and WP_022737547.1 and WP_035952072.1

68. Thymidine transport in via proton symport
   H+ [extracellular space] + Thymidine [extracellular space] => H+ [cytosol] + Thymidine [cytosol]
   Genes: WP_022736792.1

69. Trehalose transport via PEP:Pyr PTS, EC 2.7.1.69
   Phosphoenolpyruvate [cytosol] + Trehalose [extracellular space] => Pyruvate [cytosol] + Alpha,alpha'-Trehalose 6-phosphate [cytosol]

70. L tryptophan reversible transport via proton symport
   H+ [extracellular space] + L-Tryptophan [extracellular space] <=> H+ [cytosol] + L-Tryptophan [cytosol]
   Genes: WP_022736301.1

71. Tetradecanoate transport via proton symport
   H+ [periplasm] + Tetradecanoate (n-C14:0) [periplasm] => H+ [cytosol] + Tetradecanoate (n-C14:0) [cytosol]

72. L tyrosine reversible transport via proton symport
   H+ [extracellular space] + L-Tyrosine [extracellular space] <=> H+ [cytosol] + L-Tyrosine [cytosol]
   Genes: WP_022736301.1 or WP_029072066.1

73. Uracil transport in via proton symport
   H+ [extracellular space] + Uracil [extracellular space] => H+ [cytosol] + Uracil [cytosol]
   Genes: WP_029071829.1

74. Urate permease
   H+ [extracellular space] + Urate [extracellular space] <=> H+ [cytosol] + Urate [cytosol]
   Genes: WP_022738301.1

75. L valine reversible transport via proton symport
   H+ [extracellular space] + L-Valine [extracellular space] <=> H+ [cytosol] + L-Valine [cytosol]
   Genes: WP_022737242.1

76. Xanthine transport in via proton symport
   H+ [extracellular space] + Xanthine [extracellular space] => H+ [cytosol] + Xanthine [cytosol]
   Genes: WP_022735905.1 or WP_022738301.1

77. Zinc transport out via antiport
   Zinc [cytosol] + H+ [extracellular space] + Potassium [extracellular space] => H+ [cytosol] + Potassium [cytosol] + Zinc [extracellular space]
   Genes: WP_054096143.1

78. Zinc transport via ABC system, EC 3.6.3.5
   ATP [cytosol] + H2O [cytosol] + Zinc [extracellular space] => ADP [cytosol] + H+ [cytosol] + Phosphate [cytosol] + Zinc [cytosol]
   Genes: WP_054095697.1 or (WP_022738590.1 and WP_022738591.1)

Genes: WP_022737089.1, WP_035952072.1, WP_083464828.1, WP_022737547.1, WP_029072066.1, WP_054096004.1, WP_083465021.1, WP_022736845.1, WP_054096143.1, WP_022738901.1, WP_022738902.1, WP_054095568.1, WP_054096173.1, WP_022736792.1, WP_022736301.1, WP_022737758.1, WP_022737976.1, WP_022735925.1, WP_029072032.1, WP_035951641.1, WP_054095979.1, WP_022736058.1, WP_054096471.1, WP_054096473.1, WP_083465156.1, WP_022737109.1, WP_022736315.1, WP_022739182.1, WP_054096567.1, WP_054095408.1, WP_022736115.1, WP_022736120.1, WP_029071783.1, WP_022737439.1, WP_022737552.1, WP_054095759.1, WP_022737061.1, WP_029071914.1, WP_054096250.1, WP_054096251.1, WP_022737440.1, WP_022737441.1, WP_022737719.1, WP_054095395.1, WP_054095724.1, WP_022737715.1, WP_022739201.1, WP_022736968.1, WP_022737242.1, WP_022737694.1, WP_022738361.1, WP_022737424.1, WP_022737425.1, WP_029071976.1, WP_022737499.1, WP_054095942.1, WP_054096179.1, WP_054095697.1, WP_022738590.1, WP_022738591.1, WP_054095436.1, WP_054095437.1, WP_083464806.1, WP_083464807.1, WP_054096352.1, WP_054096457.1, WP_054096393.1, WP_022738115.1, WP_083465032.1, WP_022736658.1, WP_022737350.1, WP_035952218.1, WP_054096132.1, WP_022737319.1, WP_029071829.1, WP_022738301.1, WP_022735905.1